A KEGG organism pathway
Organism: Ewingella americana (Prokaryotes > Bacteria > Enterobacteria > Ewingella)
Derived from the reference map by orthology, which does not show that the pathway is active here.
Only part of this genome's gene assignments is listed here.

Genes:
  mraY (GXP68_17455): phospho-N-acetylmuramoyl-pentapeptide-transferase [K01000; EC 2.7.8.13]
  alr (GXP68_01870): alanine racemase [K01775; EC 5.1.1.1]
  dadX (GXP68_09795): catabolic alanine racemase DadX [K01775; EC 5.1.1.1]
  ddlA (GXP68_14485): D-alanine--D-alanine ligase [K01921; EC 6.3.2.4]
  GXP68_17430: D-alanine--D-alanine ligase [K01921; EC 6.3.2.4]
  murF (GXP68_17460): UDP-N-acetylmuramoyl-tripeptide--D-alanyl-D-alanine ligase [K01929; EC 6.3.2.10]
  murG (GXP68_17440): undecaprenyldiphospho-muramoylpentapeptide beta-N-acetylglucosaminyltransferase [K02563; EC 2.4.1.227]
  GXP68_03245: M15 family metallopeptidase [K07260; EC 3.4.17.14]

This pathway is Vancomycin resistance - Ewingella americana.
KEGG pathway eame01502
Class: Human Diseases > Drug resistance: antimicrobial

Vancomycin (VCM) is a glycopeptide antibiotic agent that inhibits the synthesis of peptidolgycan in the production of bacterial cell walls. It is active in most Gram-positive bacteria and acts by binding to the D-Ala-D-Ala C-terminus of pentapeptide, thus blocking the addition of subunits to the peptidoglycan backbone. The resistance to VCM was first described among enterococci in the late 1980s in Europe. Subsequently, vancomycin-resistant enteococci (VRE) have been observed in many countries. The genes encoding resistance are carried on plasmids that can tranfer themselves from cell to cell and on tranponsons that can jump from plamids to the chromosome. Up to now, at least six resistance operon types are characterized, namely VanA, VanB, VanC, VanD, VanE and VanG. The VanA and VanB operons are detected on plasmids or in the chromosome, whereas the rest are found in the chromosome. In addition, Streptomyces, which is non-pathogenic, non-glycopeptide-producing actinomycete, also shows high-level resistance to VCM. In Streptomyces, novel genes (vanK and vanJ) are characterized with no counterparts found in the resistance clusters of pathogenic bacteria. The expression of vancomycin resistance pathway is induced by the VanS-VanR two component system, and D-Ala-D-Lac or D-Ala-D-Ser dipsipeptides are formed in place of D-Ala-D-Ala dipeptide. Thus, VCM cannot bind to pentadepsipeptide[D-Lac] or pentadepsipeptide[D-Ser]. The D-Ala-D-Lac variation shows high levels of resistance to VCM, especially in VanA type, wheras the D-Ala-D-Ser variation shows low levels of resistance. The modified pepidoglycan can interact with cross-linking enzymes (PBPs), thus cell wall is successfully formed.
